Pathway: Peptidoglycan biosynthesis - Streptomyces prasinus
KEGG pathway spra00550
Organism: Streptomyces prasinus (Prokaryotes > Bacteria > Actinomycetota > Streptomyces)
Genes are placed on KEGG's reference pathway by orthology. The organism may not use every step.
Class: Metabolism > Glycan biosynthesis and metabolism

## Reactions
- UDP-N-acetyl-alpha-D-glucosamine => UDP-N-acetyl-3-(1-carboxyvinyl)-D-glucosamine. Phosphoenolpyruvate + UDP-N-acetyl-alpha-D-glucosamine <=> UDP-N-acetyl-3-(1-carboxyvinyl)-D-glucosamine + Orthophosphate (R00660, EC 2.5.1.7). Catalysed by UDP-N-acetylglucosamine 1-carboxyvinyltransferase: murA (CP972_14110), CP972_15430, CP972_27815.
- UDP-N-acetyl-3-(1-carboxyvinyl)-D-glucosamine => UDP-N-acetylmuramate. UDP-N-acetylmuramate + NAD+ <=> UDP-N-acetyl-3-(1-carboxyvinyl)-D-glucosamine + NADH + H+ (R03191, EC 1.3.1.98). Catalysed by UDP-N-acetylmuramate dehydrogenase: CP972_21215.
- UDP-N-acetylmuramate => UDP-N-acetylmuramoyl-L-alanine. ATP + UDP-N-acetylmuramate + L-Alanine <=> ADP + Orthophosphate + UDP-N-acetylmuramoyl-L-alanine (R03193, EC 6.3.2.8). Catalysed by UDP-N-acetylmuramate--alanine ligase: CP972_28255.
- UDP-N-acetylmuramoyl-L-alanine => UDP-N-acetylmuramoyl-L-alanyl-D-glutamate. ATP + UDP-N-acetylmuramoyl-L-alanine + D-Glutamate <=> ADP + Orthophosphate + UDP-N-acetylmuramoyl-L-alanyl-D-glutamate (R02783, EC 6.3.2.9). Catalysed by UDP-N-acetylmuramoylalanine--D-glutamate ligase: CP972_09570.
- UDP-N-acetylmuramoyl-L-alanyl-gamma-D-glutamyl-L-lysine + D-Alanyl-D-alanine => UDPMurNAc(oyl-L-Ala-D-gamma-Glu-L-Lys-D-Ala-D-Ala). ATP + UDP-N-acetylmuramoyl-L-alanyl-gamma-D-glutamyl-L-lysine + D-Alanyl-D-alanine <=> ADP + Orthophosphate + UDPMurNAc(oyl-L-Ala-D-gamma-Glu-L-Lys-D-Ala-D-Ala) (R04573, EC 6.3.2.10). Catalysed by UDP-N-acetylmuramoyl-tripeptide--D-alanyl-D-alanine ligase: murF (CP972_09580).
- UDPMurNAc(oyl-L-Ala-D-gamma-Glu-L-Lys-D-Ala-D-Ala) + di-trans,poly-cis-Undecaprenyl phosphate => MurAc(oyl-L-Ala-D-gamma-Glu-L-Lys-D-Ala-D-Ala)-diphospho-undecaprenol. UDPMurNAc(oyl-L-Ala-D-gamma-Glu-L-Lys-D-Ala-D-Ala) + di-trans,poly-cis-Undecaprenyl phosphate <=> UMP + MurAc(oyl-L-Ala-D-gamma-Glu-L-Lys-D-Ala-D-Ala)-diphospho-undecaprenol (R05629, EC 2.7.8.13). Catalysed by phospho-N-acetylmuramoyl-pentapeptide-transferase: CP972_09575.
- MurAc(oyl-L-Ala-D-gamma-Glu-L-Lys-D-Ala-D-Ala)-diphospho-undecaprenol => Undecaprenyl-diphospho-N-acetylmuramoyl-(N-acetylglucosamine)-L-alanyl-gamma-D-glutamyl-L-lysyl-D-alanyl-D-alanine. MurAc(oyl-L-Ala-D-gamma-Glu-L-Lys-D-Ala-D-Ala)-diphospho-undecaprenol + UDP-N-acetyl-alpha-D-glucosamine <=> Undecaprenyl-diphospho-N-acetylmuramoyl-(N-acetylglucosamine)-L-alanyl-gamma-D-glutamyl-L-lysyl-D-alanyl-D-alanine + UDP (R05662, EC 2.4.1.227). Catalysed by UDP-N-acetylglucosamine--N-acetylmuramyl-(pentapeptide) pyrophosphoryl-undecaprenol N-acetylglucosamine transferase: murG (CP972_09560).
- Undecaprenyl-diphospho-N-acetylmuramoyl-(N-acetylglucosamine)-L-alanyl-gamma-D-glutamyl-L-lysyl-D-alanyl-D-alanine => Undecaprenyl-diphospho-N-acetylmuramoyl-(N-acetylglucosamine)-L-alanyl-D-isoglutaminyl-L-lysyl-D-alanyl-D-alanine. ATP + Undecaprenyl-diphospho-N-acetylmuramoyl-(N-acetylglucosamine)-L-alanyl-gamma-D-glutamyl-L-lysyl-D-alanyl-D-alanine + Ammonia <=> ADP + Orthophosphate + Undecaprenyl-diphospho-N-acetylmuramoyl-(N-acetylglucosamine)-L-alanyl-D-isoglutaminyl-L-lysyl-D-alanyl-D-alanine (R05030, EC 6.3.5.13). Catalysed by lipid II isoglutaminyl synthase (glutamine-hydrolysing): CP972_05370; lipid II isoglutaminyl synthase (glutamine-hydrolysing): CP972_05365.
- UDP-N-acetylmuramoyl-L-alanyl-D-glutamate => UDP-N-acetylmuramoyl-L-alanyl-gamma-D-glutamyl-meso-2,6-diaminopimelate. ATP + UDP-N-acetylmuramoyl-L-alanyl-D-glutamate + meso-2,6-Diaminoheptanedioate <=> ADP + Orthophosphate + UDP-N-acetylmuramoyl-L-alanyl-gamma-D-glutamyl-meso-2,6-diaminopimelate (R02788, EC 6.3.2.13). Catalysed by UDP-N-acetylmuramoyl-L-alanyl-D-glutamate--2,6-diaminopimelate ligase: CP972_09585.
- UDP-N-acetylmuramoyl-L-alanyl-gamma-D-glutamyl-meso-2,6-diaminopimelate + D-Alanyl-D-alanine => UDP-N-acetylmuramoyl-L-alanyl-D-glutamyl-6-carboxy-L-lysyl-D-alanyl-D-alanine. ATP + UDP-N-acetylmuramoyl-L-alanyl-gamma-D-glutamyl-meso-2,6-diaminopimelate + D-Alanyl-D-alanine <=> ADP + Orthophosphate + UDP-N-acetylmuramoyl-L-alanyl-D-glutamyl-6-carboxy-L-lysyl-D-alanyl-D-alanine (R04617, EC 6.3.2.10). Catalysed by UDP-N-acetylmuramoyl-tripeptide--D-alanyl-D-alanine ligase: murF.
- UDP-N-acetylmuramoyl-L-alanyl-D-glutamyl-6-carboxy-L-lysyl-D-alanyl-D-alanine + di-trans,poly-cis-Undecaprenyl phosphate => Undecaprenyl-diphospho-N-acetylmuramoyl-L-alanyl-D-glutamyl-meso-2,6-diaminopimeloyl-D-alanyl-D-alanine. UDP-N-acetylmuramoyl-L-alanyl-D-glutamyl-6-carboxy-L-lysyl-D-alanyl-D-alanine + di-trans,poly-cis-Undecaprenyl phosphate <=> UMP + Undecaprenyl-diphospho-N-acetylmuramoyl-L-alanyl-D-glutamyl-meso-2,6-diaminopimeloyl-D-alanyl-D-alanine (R05630, EC 2.7.8.13). Catalysed by phospho-N-acetylmuramoyl-pentapeptide-transferase: CP972_09575.
- Undecaprenyl-diphospho-N-acetylmuramoyl-L-alanyl-D-glutamyl-meso-2,6-diaminopimeloyl-D-alanyl-D-alanine => Undecaprenyl-diphospho-N-acetylmuramoyl-(N-acetylglucosamine)-L-alanyl-D-glutamyl-meso-2,6-diaminopimeloyl-D-alanyl-D-alanine. Undecaprenyl-diphospho-N-acetylmuramoyl-L-alanyl-D-glutamyl-meso-2,6-diaminopimeloyl-D-alanyl-D-alanine + UDP-N-acetyl-alpha-D-glucosamine <=> Undecaprenyl-diphospho-N-acetylmuramoyl-(N-acetylglucosamine)-L-alanyl-D-glutamyl-meso-2,6-diaminopimeloyl-D-alanyl-D-alanine + UDP (R05032, EC 2.4.1.227). Catalysed by UDP-N-acetylglucosamine--N-acetylmuramyl-(pentapeptide) pyrophosphoryl-undecaprenol N-acetylglucosamine transferase: murG.
- UDP-N-acetyl-3-(1-carboxyvinyl)-D-glucosamine => UDP-N-acetylmuramate. UDP-N-acetylmuramate + NADP+ <=> UDP-N-acetyl-3-(1-carboxyvinyl)-D-glucosamine + NADPH + H+ (R03192, EC 1.3.1.98). Catalysed by UDP-N-acetylmuramate dehydrogenase: CP972_21215.
- D-Alanine <=> D-Alanyl-D-alanine. ATP + 2 D-Alanine <=> ADP + Orthophosphate + D-Alanyl-D-alanine (R01150, EC 6.3.2.4). Catalysed by D-alanine-D-alanine ligase: CP972_25260.
- trans,trans-Farnesyl diphosphate => di-trans,poly-cis-Undecaprenyl diphosphate. trans,trans-Farnesyl diphosphate + 8 Isopentenyl diphosphate <=> di-trans,poly-cis-Undecaprenyl diphosphate + 8 Diphosphate (R06447, EC 2.5.1.31). Catalysed by undecaprenyl diphosphate synthase: CP972_11870.
- di-trans,poly-cis-Undecaprenyl diphosphate => di-trans,poly-cis-Undecaprenyl phosphate. di-trans,poly-cis-Undecaprenyl diphosphate + H2O <=> di-trans,poly-cis-Undecaprenyl phosphate + Orthophosphate (R05627, EC 3.6.1.27). Catalysed by undecaprenyl-diphosphatase: CP972_05740; undecaprenyl-diphosphatase: CP972_17035.

## Other genes on the map
- CP972_22915: penicillin-binding protein [K05366; EC 2.4.99.28, 3.4.16.4]
- mrdA (CP972_12380): penicillin-binding protein 2 [K05515; EC 3.4.16.4]
- CP972_09590: penicillin-binding protein 2 [K03587; EC 3.4.16.4]
- CP972_17935: penicillin-binding protein 2 [K05364]
- CP972_24200: penicillin-binding protein 2 [K05364]
- CP972_15755: D-alanyl-D-alanine carboxypeptidase [K07258; EC 3.4.16.4]
- CP972_17695: D-alanyl-D-alanine carboxypeptidase [K07258; EC 3.4.16.4]
- CP972_22070: DUF5136 domain-containing protein [K07258; EC 3.4.16.4]
- CP972_04480: D-alanyl-D-alanine carboxypeptidase [K07258; EC 3.4.16.4]
- dacB (CP972_20025): D-alanyl-D-alanine carboxypeptidase/D-alanyl-D-alanine-endopeptidase [K07259; EC 3.4.16.4, 3.4.21.-]
